Organism: Winogradskyella thalassocola. Proteins placed by automatic annotation (unreviewed entries).

Sub-pathway: AMP from ADP
Step 1 of 1: adenylate kinase (EC 2.7.4.3). Genes: adk (SAMN04489796_10764, A0A1G8HW85)
  AMP + ATP = 2 ADP [RHEA:12973]

Pathway: AMP biosynthesis via salvage pathway (purine metabolism) in Winogradskyella thalassocola.
